Organism: Fulvimonas soli. Proteins placed by automatic annotation (unreviewed entries).

Member: preQ1 synthase (EC 1.7.1.13). Genes: queF (C7456_10222, A0A316IGS9)
  7-aminomethyl-7-carbaguanine + 2 NADP(+) = 7-cyano-7-carbaguanine + 2 NADPH + 3 H(+) [RHEA:13409]
Member: tRNA-guanosine(34) preQ1 transglycosylase (EC 2.4.2.29). Genes: tgt (C7456_103272, A0A316IGK5)
  7-aminomethyl-7-carbaguanine + guanosine(34) in tRNA = 7-aminomethyl-7-carbaguanosine(34) in tRNA + guanine [RHEA:24104]
Member: S-adenosylmethionine:tRNA ribosyltransferase-isomerase (EC 2.4.99.17). Genes: queA (C7456_103273, A0A316II69)
  7-aminomethyl-7-carbaguanosine(34) in tRNA + S-adenosyl-L-methionine = epoxyqueuosine(34) in tRNA + adenine + L-methionine + 2 H(+) [RHEA:32155]
Member: epoxyqueuosine reductase (EC 1.17.99.6). Genes: queG (C7456_101139, A0A316IIA3)
  epoxyqueuosine(34) in tRNA + AH2 = queuosine(34) in tRNA + A + H2O [RHEA:32159]

Pathway: tRNA-queuosine biosynthesis (trna modification) in Fulvimonas soli.
